One subsystem of Path2Models BMID000000141820, a genome-scale metabolic model of Azospirillum sp. (strain B510): 3 reactions and 6 genes.
The model assigns no subsystems; reactions are grouped by the KEGG pathway of their KEGG reaction, so a group may be only a fragment of its pathway. Arrows are two-way because the pipeline did not curate directions.

reaction | equation | compartment | EC | gene rule | PMID
Glutathione: 15-HPETE oxidoreductase | 15(S)-HPETE(1-) + 2 glutathione ⇌ glutathione disulfide(2-) + H2O + 15(S)-HETE(1-) | intracellular | 1.11.1.9 | AZL_027970 | -
Glutathione: 5-HPETE oxidoreductase | 2 glutathione + 5(S)-HPTE ⇌ glutathione disulfide(2-) + H2O + 5-hydroxy-6E,8Z,11Z,14Z-icosatetraenoate | intracellular | 1.11.1.9 | AZL_027970 | -
(5-Glutamyl)-peptide:amino-acid 5-glutamyltransferase | H(+) + an L-amino acid + leukotriene C4 ⇌ 5-L-glutamyl amino acid + leukotriene D4 | intracellular | 2.3.2.2 | AZL_023670 or AZL_b03710 or AZL_d01760 or MetaCyc_GBYD_5458_MONOMER or MetaCyc_GBYD_4479_MONOMER | -

Genes: AZL_027970, AZL_023670, AZL_b03710, AZL_d01760, MetaCyc_GBYD_5458_MONOMER, MetaCyc_GBYD_4479_MONOMER

Subsystem: Arachidonic acid metabolism